Ribosome 50S subunit in Singulisphaera acidiphila DSM 18658

Genome GCF_000242455.2 (Planctomycetota); 31 of 33 orthologous groups present.

- RplA, Ribosomal protein L1 (COG0081): SINAC_RS02460 (WP_015244124.1, 225 aa)
- RplB, Ribosomal protein L2 (COG0090): SINAC_RS02345 (WP_015244102.1, 286 aa)
- RplC, Ribosomal protein L3 (COG0087): SINAC_RS02360 (WP_015244105.1, 210 aa)
- RplD, Ribosomal protein L4 (COG0088): SINAC_RS02355 (WP_015244104.1, 247 aa)
- RplE, Ribosomal protein L5 (COG0094): SINAC_RS02295 (WP_015244093.1, 185 aa)
- RplF, Ribosomal protein L6P/L9E (COG0097): SINAC_RS02280 (WP_015244090.1, 183 aa)
- RplI, Ribosomal protein L9 (COG0359): SINAC_RS04065 (WP_015244421.1, 219 aa)
- RplJ, Ribosomal protein L10 (COG0244): SINAC_RS02455 (WP_015244123.1, 194 aa)
- RplK, Ribosomal protein L11 (COG0080): SINAC_RS02465 (WP_015244125.1, 141 aa)
- RplL, Ribosomal protein L7/L12 (COG0222): SINAC_RS02450 (WP_015244122.1, 134 aa)
- RplM, Ribosomal protein L13 (COG0102): SINAC_RS25255 (WP_015248400.1, 199 aa)
- RplN, Ribosomal protein L14 (COG0093): SINAC_RS02305 (WP_015244095.1, 126 aa)
- RplO, Ribosomal protein L15 (COG0200): SINAC_RS02265 (WP_015244087.1, 150 aa)
- RplP, Ribosomal protein L16/L10AE (COG0197): SINAC_RS02320 (WP_015244098.1, 139 aa)
- RplQ, Ribosomal protein L17 (COG0203): SINAC_RS02225 (WP_015244079.1, 139 aa)
- RplR, Ribosomal protein L18 (COG0256): SINAC_RS02275 (WP_015244089.1, 122 aa)
- RplS, Ribosomal protein L19 (COG0335): SINAC_RS17480 (WP_015246956.1, 164 aa)
- RplT, Ribosomal protein L20 (COG0292): SINAC_RS04820 (WP_015244565.1, 134 aa)
- RplU, Ribosomal protein L21 (COG0261): SINAC_RS15995 (WP_015246675.1, 105 aa)
- RplV, Ribosomal protein L22 (COG0091): SINAC_RS02330 (WP_015244100.1, 124 aa)
- RplW, Ribosomal protein L23 (COG0089): SINAC_RS02350 (WP_015244103.1, 108 aa)
- RplX, Ribosomal protein L24 (COG0198): SINAC_RS02300 (WP_015244094.1, 123 aa)
- RplY, Ribosomal protein L25 (general stress protein Ctc) (COG1825): SINAC_RS04045 (WP_015244417.1, 216 aa)
- RpmA, Ribosomal protein L27 (COG0211): SINAC_RS31925 (WP_015249678.1, 88 aa)
- RpmB, Ribosomal protein L28 (COG0227): SINAC_RS11520 (WP_015245811.1, 106 aa)
- RpmC, Ribosomal protein L29 (COG0255): SINAC_RS02315 (WP_015244097.1, 75 aa)
- RpmE, Ribosomal protein L31 (COG0254): SINAC_RS15485 (WP_015246578.1, 83 aa)
- RpmF, Ribosomal protein L32 (COG0333): SINAC_RS41175 (WP_044147536.1, 66 aa)
- RpmG, Ribosomal protein L33 (COG0267): SINAC_RS02485 (WP_015244128.1, 50 aa), SINAC_RS22085 (WP_015247808.1, 58 aa)
- RpmI, Ribosomal protein L35 (COG0291): SINAC_RS04815 (WP_015244564.1, 100 aa)
- RpmJ, Ribosomal protein L36 (COG0257): SINAC_RS02250 (WP_015244084.1, 37 aa)
Not found in this genome: RpmD (COG1841), RpmH (COG0230)
